Menaquinone biosynthesis in Gavia stellata

Class: Quinol/quinone metabolism. Proteins placed by automatic annotation (unreviewed entries).

Member: 4-hydroxybenzoate polyprenyltransferase (EC 2.5.1.39). Genes: N328_05691 (A0A093F6P5)
  menadiol + (2E,6E,10E)-geranylgeranyl diphosphate = menaquinol-4 + diphosphate [RHEA:74083]
  all-trans-decaprenyl diphosphate + 4-hydroxybenzoate = 4-hydroxy-3-(all-trans-decaprenyl)benzoate + diphosphate [RHEA:44564]
